Organism: Oryza brachyantha
Source: MapMan bin assignment (PLAZA 5.0)

Genes assigned to this bin (1):
- LOC102706725 (ABC transporter F family member 3)

MapMan bin: Protein biosynthesis > translation initiation > Pre-Initiation Complex (PIC) module > eIF2 Met-tRNA binding factor activity > eIF2-alpha kinase regulator (GCN20)
Identifier: 17.4.1.2.7
Parent bin: Protein biosynthesis > translation initiation > Pre-Initiation Complex (PIC) module > eIF2 Met-tRNA binding factor activity
